PELO:HBS1L and ABCE1 dissociate a ribosome on a non-stop mRNA

Organism: Drosophila melanogaster
Source: Reactome R-DME-9954714

Inferred computationally, by protein orthology, from the curated human pathway; names of forms and residue numbers follow that pathway's proteins.

Evidence (PubMed): 22503425, 21448132, 24581494, 25132172, 23031510, 23685075, 20947765, 22358840

Parent pathway: Ribosome-associated quality control

Steps in order:

Step 1. PELO:HBS1L-1:GTP binds 80S ribosome:non-stop mRNA:peptidyl-tRNA with nascent peptide
Inputs: 80S Ribosome:non-stop mRNA:peptidyl-tRNA with elongating peptide + PELO:HBS1L-1:GTP
Outputs: PELO:HBS1L-1:GTP:80S ribosome:non-stop mRNA:peptidyl-tRNA with nascent peptide
Takes place in: cytosol
Where:
  80S Ribosome:non-stop mRNA:peptidyl-tRNA with elongating peptide = complex of peptidyl-tRNA with elongated peptide, Ghost homologue of non-stop mRNA, 80S ribosome
  80S ribosome = complex of 40S ribosomal complex, 60S ribosomal complex
  40S ribosomal complex = complex of Homologues of RPS14, RPS6, RpS10b, RPS3A, sta, RPS23, RPS11, RPS17, Homologues of RPS5, RPS9, RPS2(1-293), RPS3, RPS25, RpS28b, Ghost homologue of 18S rRNA, RPS18, RpL40(77-156), RPS16, RPS24, RpS4, RPS13, RPS29, RPS7, RPS12, RPS20, RPS8, RpS15Aa, Ghost homologue of FAU, RPS27, RpS19a, RPS15, RPS21, RPS26
  Homologues of RPS14 = any of RpS14a, RpS14b
  Homologues of RPS5 = any of RpS5a, RpS5b
  60S ribosomal complex = complex of RPL6, RPL30, Ghost homologue of RPL34, RPL23, RPL15, RPL32, Ghost homologue of RPL37A, RPL7A, RPL36, RPLP2, Ghost homologue of 28S rRNA, RPL29, RPL4, Ghost homologue of 5.8S rRNA, RPL14, RPL31, Ubi-p5E(77-128), RPL27A, RPL9, RPL26, RPL17, RPL27, RpL10Ab, RPL13A, RPL7, RPL5, RPL22,RPL22L1, RPL36A, RPL35, RPL37 (RpL37-1), RPL28, Ghost homologue of RPL41, RPL12, RPL11, RPL38, RPL3, RPL8, RPL18, RPL10, RPL13, RPL23A, RPLP0, RPL21, RPL18A, RPL19, RPL24, Ghost homologue of 5S rRNA, RPLP1, RPL35A, RPL39
  RPL22,RPL22L1 = any of RPL22, Homologues of RPL22L1
  Homologues of RPL22L1 = any of RpL22, RpL22-like
  PELO:HBS1L-1:GTP = complex of HBS1L-1:GTP, PELO
  HBS1L-1:GTP = complex of HBS1L, GTP
  PELO:HBS1L-1:GTP:80S ribosome:non-stop mRNA:peptidyl-tRNA with nascent peptide = complex of 80S Ribosome:non-stop mRNA:peptidyl-tRNA with elongating peptide, PELO:HBS1L-1:GTP
Evidence (PubMed): 22503425, 21448132, 24581494, 23031510, 20947765, 22358840
Next: step 2

Step 2. ABCE1:ATP binds PELO:HBS1L-1:GTP:80S ribosome:non-stop mRNA:peptidyl-tRNA with nascent peptide and HBS1L-1:GDP is released
Inputs: ABCE1:ATP + PELO:HBS1L-1:GTP:80S ribosome:non-stop mRNA:peptidyl-tRNA with nascent peptide
Outputs: HBS1L-1:GDP + ABCE1:ATP:PELO:80S Ribosome:non-stop mRNA:peptidyl-tRNA with elongating peptide + Pi
Takes place in: cytosol
Catalysed by: PELO:HBS1L-1:GTP:80S ribosome:non-stop mRNA:peptidyl-tRNA with nascent peptide, GTPase activity (active unit: HBS1L) (EC 3.6.5.-)
Where:
  ABCE1:ATP = complex of 2 ATP, ABCE1 (pix)
  HBS1L-1:GDP = complex of HBS1L, GDP
  ABCE1:ATP:PELO:80S Ribosome:non-stop mRNA:peptidyl-tRNA with elongating peptide = complex of ABCE1:ATP, 80S Ribosome:non-stop mRNA:peptidyl-tRNA with elongating peptide, PELO
Evidence (PubMed): 21448132, 23031510, 22358840
Next: step 3

Step 3. ABCE1:PELO:80S Ribosome:non-stop mRNA:peptidyl-tRNA with elongating peptide dissociates yielding ABCE1:40S ribosomal subunit, PELO, and 60S ribosomal subunit:peptidyl-tRNA with nascent peptide
Inputs: ABCE1:ATP:PELO:80S Ribosome:non-stop mRNA:peptidyl-tRNA with elongating peptide
Outputs: 60S ribosomal subunit:peptidyl-tRNA with nascent peptide + 2 Pi + PELO + ABCE1:ADP:40S ribosomal subunit
Takes place in: cytosol
Catalysed by: ABCE1:ATP:PELO:80S Ribosome:non-stop mRNA:peptidyl-tRNA with elongating peptide, ATP hydrolysis activity (active unit: ABCE1 (pix)) (EC 3.6.1.3)
Where:
  60S ribosomal subunit:peptidyl-tRNA with nascent peptide = complex of peptidyl-tRNA with elongated peptide, 60S ribosomal complex
  ABCE1:ADP:40S ribosomal subunit = complex of ABCE1:ADP, 40S ribosomal complex
  ABCE1:ADP = complex of ABCE1 (pix), 2 ADP
Evidence (PubMed): 25132172, 23031510, 23667253, 22358840

Genes (81): HBS1, RpL10, RpL10Ab, RpL11, RpL12, RpL13, RpL13A, RpL14, RpL15, RpL17, RpL18, RpL18A, RpL19, RpL21, RpL22, RpL22-like, RpL23, RpL23A, RpL24, RpL26, RpL27, RpL27A, RpL28, RpL29, RpL3, RpL30, RpL31, RpL32, RpL35, RpL35A, RpL36, RpL36A, RpL37-1, RpL38, RpL39, RpL4, RpL40, RpL5, RpL6, RpL7, RpL7A, RpL8, RpL9, RpLP0, RpLP1, RpLP2, RpS10b, RpS11, RpS12, RpS13, RpS14a, RpS14b, RpS15, RpS15Aa, RpS16, RpS17, RpS18, RpS19a, RpS2, RpS20, RpS21, RpS23, RpS24, RpS25, RpS26, RpS27, RpS28b, RpS29, RpS3, RpS3A, RpS4, RpS5a, RpS5b, RpS6, RpS7, RpS8, RpS9, Ubi-p5E, pelo, pix, sta